One subsystem of EMBL GEMs Marinomonas mediterranea MMB 1, a genome-scale metabolic model of Marinomonas mediterranea MMB 1: 3 reactions and 5 genes.
The model file names no subsystems; reactions are grouped by the subsystem or pathway that their identifiers have in BiGG, VMH, KEGG or MetaCyc, so a group may be only a fragment of its pathway.

reaction | equation | compartment | EC | gene rule | PMID
Acyl-CoA dehydrogenase (butanoyl-CoA) | Crotonoyl-CoA + H+ + Nicotinamide adenine dinucleotide - reduced -> Butanoyl-CoA + Nicotinamide adenine dinucleotide | cytosol | 1.3.99.2 | WP_013662735.1 or WP_013663193.1 | -
Acyl-CoA dehydrogenase (hexanoyl-CoA) | H+ + Trans-Hex-2-enoyl-CoA + Nicotinamide adenine dinucleotide - reduced -> Hexanoyl-CoA (n-C6:0CoA) + Nicotinamide adenine dinucleotide | cytosol | 1.3.1.44 | WP_013663193.1 | -
Fatty acid  CoA ligase  tetradecanoate | ATP + Coenzyme A + Tetradecanoate (n-C14:0) -> AMP + Diphosphate + Tetradecanoyl-CoA (n-C14:0CoA) | cytosol | - | WP_013660134.1 or WP_013661350.1 or WP_013662953.1 | -

Subsystem: Fatty Acid Degradation